Pentose phosphate pathway in Acinetobacter gerneri DSM 14967 = CIP 107464 = MTCC 9824

Class: Carbohydrate degradation. Proteins placed by automatic annotation (unreviewed entries).

Sub-pathway: D-ribose 5-phosphate from D-ribulose 5-phosphate (non-oxidative stage)
Step 1 of 1: ribose-5-phosphate isomerase (EC 5.3.1.6). Genes: rpiA (F960_01399, N8YC35)
  aldehydo-D-ribose 5-phosphate = D-ribulose 5-phosphate [RHEA:14657]

Sub-pathway: D-glyceraldehyde 3-phosphate and beta-D-fructose 6-phosphate from D-ribose 5-phosphate and D-xylulose 5-phosphate (non-oxidative stage)
Step 2 of 3: transaldolase (EC 2.2.1.2). Genes: F960_03026 (N8Y878)
  D-sedoheptulose 7-phosphate + D-glyceraldehyde 3-phosphate = D-erythrose 4-phosphate + beta-D-fructose 6-phosphate [RHEA:17053]
